# Chromatin organisation > nucleosome remodeling > ISWI chromatin remodeling complexes > shared ATPase component (CHR11/CHR17)

Organism: Oryza sativa ssp. indica
Source: MapMan bin assignment (PLAZA 5.0)

Genes assigned to this bin (1):
- OsR498G0100964000.01

Identifier: 12.4.2.1
Parent bin: Chromatin organisation > nucleosome remodeling > ISWI chromatin remodeling complexes
